Selenocompound metabolism - Candidatus Arthromitus sp. SFB-rat-Yit
KEGG pathway asb00450
Organism: Candidatus Arthromitus sp. SFB-rat-Yit (Prokaryotes > Bacteria > Clostridia > Neoarthromitus)
Genes are placed on KEGG's reference pathway by orthology. The organism may not use every step.
Class: Metabolism > Metabolism of other amino acids

Reactions
* L-Selenocysteine => L-Alanine + Hydrogen selenide. L-Selenocysteine + Reduced acceptor <=> Hydrogen selenide + L-Alanine + Acceptor (R03599, EC 4.4.1.16). Catalysed by cysteine desulfurase / selenocysteine lyase: sufS (RATSFB_1022).
* Hydrogen selenide => Selenophosphoric acid. ATP + Hydrogen selenide + H2O <=> AMP + Selenophosphoric acid + Orthophosphate (R03595, EC 2.7.9.3). Catalysed by selenide, water dikinase: selD (RATSFB_0345).
* L-Seryl-tRNA(Sec) + Selenophosphoric acid => L-Selenocysteinyl-tRNA(Sec). L-Seryl-tRNA(Sec) + Selenophosphoric acid <=> L-Selenocysteinyl-tRNA(Sec) + Orthophosphate (R08219, EC 2.9.1.1). Catalysed by L-seryl-tRNA(Ser) seleniumtransferase: selA (RATSFB_0346).
* L-Selenocystathionine => Selenohomocysteine. L-Selenocystathionine + H2O <=> Selenohomocysteine + Ammonia + Pyruvate (R04941, EC 4.4.1.13). Catalysed by cysteine-S-conjugate beta-lyase: RATSFB_0879.
* L-Selenomethionine => Selenomethionyl-tRNA(Met). ATP + L-Selenomethionine + tRNA(Met) <=> AMP + Diphosphate + Selenomethionyl-tRNA(Met) (R04773, EC 6.1.1.10). Catalysed by methionyl-tRNA synthetase: metG (RATSFB_1315).
* Selenite => Hydrogen selenide. Hydrogen selenide + 3 NADP+ + 3 H2O <=> Selenite + 3 NADPH + 5 H+ (R03596, EC 1.8.1.9). Catalysed by thioredoxin reductase (NADPH): trxB (RATSFB_1130).
* Methylselenic acid => Methaneselenol. 2 NADPH + 2 H+ + Methylselenic acid <=> 2 NADP+ + 2 H2O + Methaneselenol (R09372, EC 1.8.1.9). Catalysed by thioredoxin reductase (NADPH): trxB.

Compounds on the reference map, across all species
Protein; L-Alanine; Hydrogen selenide; Dimethyl selenide; Selenophosphoric acid; L-Selenomethionine; Selenomethionyl-tRNA(Met); Selenite; Adenylyl selenate; L-Selenocysteine; Se-Methyl-L-selenocysteine; Se-Methylselenomethionine; gamma-Glutamyl-Se-methylselenocysteine; Selenate; Selenohomocysteine; L-Selenocystathionine; Methaneselenol; L-Seryl-tRNA(Sec); L-Selenocysteinyl-tRNA(Sec); O-Phosphoseryl-tRNA(Sec); Selenodiglutathione; Glutathioselenol; Trimethylselenonium; 1-Methylseleno-N-acetyl-D-galactosamine; Methylselenic acid; Methylselenopyruvate; Methylselenocysteine Se-oxide
